MapMan bin: RNA biosynthesis > RNA polymerase II-dependent transcription > transcription co-activation > TFIId complex > component TAF15
Species: Oryza sativa Kitaake
Database: MapMan bin assignment (PLAZA 5.0)
Identifier: 15.3.4.2.10
Parent bin: RNA biosynthesis > RNA polymerase II-dependent transcription > transcription co-activation > TFIId complex

Genes assigned to this bin (2):
- OsKitaake07g107500
- OsKitaake09g041800
